Tetrahydrofolate interconversion in Parafannyhessea umbonata

Class: One-carbon metabolism. Proteins placed by automatic annotation (unreviewed entries).

Member: glycine hydroxymethyltransferase (EC 2.1.2.1). Genes: glyA (SAMN04487824_10716, A0A1G6K9M7)
  (6R)-5,10-methylene-5,6,7,8-tetrahydrofolate + glycine + H2O = (6S)-5,6,7,8-tetrahydrofolate + L-serine [RHEA:15481]
Member: methylenetetrahydrofolate reductase (NADH) (EC 1.5.1.54); methylenetetrahydrofolate reductase [NAD(P)H] (EC 1.5.1.20). Genes: SAMN04487824_10281 (A0A1G6IBY6)
  (6S)-5-methyl-5,6,7,8-tetrahydrofolate + NAD(+) = (6R)-5,10-methylene-5,6,7,8-tetrahydrofolate + NADH + H(+) [RHEA:19821]
Member: formate--tetrahydrofolate ligase (EC 6.3.4.3). Genes: fhs (SAMN04487824_1084, A0A1G6KFG8)
  (6S)-5,6,7,8-tetrahydrofolate + formate + ATP = (6R)-10-formyltetrahydrofolate + ADP + phosphate [RHEA:20221]
Member: methenyltetrahydrofolate cyclohydrolase (EC 3.5.4.9); methylenetetrahydrofolate dehydrogenase (NADP(+)) (EC 1.5.1.5). Genes: folD (SAMN04487824_1086, A0A1G6KFJ7)
  (6R)-5,10-methenyltetrahydrofolate + H2O = (6R)-10-formyltetrahydrofolate + H(+) [RHEA:23700]
  (6R)-5,10-methylene-5,6,7,8-tetrahydrofolate + NADP(+) = (6R)-5,10-methenyltetrahydrofolate + NADPH [RHEA:22812]
